A KEGG organism pathway
Organism: Papio anubis (olive baboon) (Eukaryotes > Animals > Mammals > Primates)
The steps and any description are KEGG's general ones. This genome's genes are matched to them by orthology.

Reactions
- UDP-alpha-D-galactose + Procollagen 5-hydroxy-L-lysine <=> UDP + 5-(D-Galactosyloxy)-L-lysine-procollagen (R03380, EC 2.4.1.50). Catalysed by collagen beta-1,O-galactosyltransferase: COLGALT2 (101004153), COLGALT1 (101002229); lysyl hydroxylase/galactosyltransferase/glucosyltransferase: PLOD3 (101020298).
- UDP-glucose + 5-(D-Galactosyloxy)-L-lysine-procollagen <=> UDP + 1,2-D-Glucosyl-5-D-(galactosyloxy)-L-lysine-procollagen (R04491, EC 2.4.1.66). Catalysed by lysyl hydroxylase/galactosyltransferase/glucosyltransferase: PLOD3.
- UDP-N-acetyl-D-galactosamine + [Protein]-L-serine <=> UDP + Tn antigen (R05907, EC 2.4.1.41). Catalysed by polypeptide N-acetylgalactosaminyltransferase: GALNT6 (101017763), 101013007, GALNT4 (101013632), GALNT5 (101004379), GALNT3 (101001579), GALNT2 (101015529), GALNT13 (100998208), GALNT15 (101020871), GALNTL5 (101008112), GALNT11 (101008828), GALNT12 (101018162), GALNTL6 (101025725), GALNT7 (100997679), GALNT18 (101003332), GALNT1 (101008941), GALNT17 (100997771), GALNT10 (101007437), GALNT16 (101010012), GALNT8 (103875577), GALNT14 (101023442).
- UDP-D-galactose + Tn antigen <=> UDP + Thomsen-Friedenreich antigen (R05908, EC 2.4.1.122). Catalysed by glycoprotein-N-acetylgalactosamine 3-beta-galactosyltransferase: C1GALT1 (101021710); C1GALT1-specific chaperone 1: C1GALT1C1L (101010288), C1GALT1C1 (101013090).
- Dolichyl phosphate D-mannose + [Protein]-L-serine <=> Dolichyl phosphate + G13027 (R07620, EC 2.4.1.109). Catalysed by dolichyl-phosphate-mannose-protein mannosyltransferase: POMT1 (101001715), POMT2 (101006321).
- UDP-D-xylose + G13051 <=> UDP + G03532 (R09290, EC 2.4.2.42). Catalysed by UDP-D-xylose:beta-D-glucoside alpha-1,3-D-xylosyltransferase: GXYLT2 (101003563), GXYLT1 (101001679).
- GDP-L-fucose + [Protein]-L-serine <=> GDP + G13052 (R09295, EC 2.4.1.221). Catalysed by peptide-O-fucosyltransferase: POFUT2 (101011154), POFUT1 (101014196).
- UDP-N-acetyl-D-glucosamine + G13052 <=> UDP + G13053 (R09296, EC 2.4.1.222). Catalysed by fringe: MFNG (101018492), RFNG (101013421), LFNG (101011968).
- CMP-N-acetylneuraminate + G13054 <=> CMP + G05914 (R09297, EC 2.4.3.6). Catalysed by N-acetyllactosaminide alpha-2,3-sialyltransferase (sialyltransferase 6): ST3GAL3 (101004837).
- CMP-N-acetylneuraminate + G13054 <=> CMP + G10982 (R09298, EC 2.4.3.1). Catalysed by beta-galactoside alpha-2,6-sialyltransferase (sialyltransferase 1): ST6GAL1 (101015073); beta-galactoside alpha-2,6-sialyltransferase (sialyltransferase 2): ST6GAL2 (101020393).
- UDP-D-galactose + G13053 <=> UDP + G13054 (R09299, EC 2.4.1.-). Catalysed by beta-1,4-galactosyltransferase 1: B4GALT1 (101022281); beta-1,4-galactosyltransferase 2: B4GALT2 (101011230); beta-1,4-galactosyltransferase 3: B4GALT3 (101001587).
- UDP-N-acetyl-D-glucosamine + [Protein]-L-serine <=> UDP + G12573 (R09304, EC 2.4.1.255). Catalysed by protein O-GlcNAc transferase: OGT (101012718); EGF domain-specific O-GlcNAc transferase: EOGT (101016739).
- UDP-D-glucose + [Protein]-L-serine <=> UDP + G13051 (R09315, EC 2.4.1.376). Catalysed by EGF-domain serine glucosyl/xylosyltransferase: POGLUT1 (101020502).
- UDP-D-glucose + G13052 <=> UDP + G10981 (R09316, EC 2.4.1.-). Catalysed by UDP-glucose:O-linked fucose beta-1,3-glucosyltransferase: B3GLCT (101018179).
- UDP-D-xylose + G03532 <=> UDP + G10913 (R12637, EC 2.4.2.62). Catalysed by xylosyl alpha-1,3-xylosyltransferase: XXYLT1 (101013294).

The pathway described above: Other types of O-glycan biosynthesis - Papio anubis (olive baboon)
KEGG pathway panu00514
Class: Metabolism > Glycan biosynthesis and metabolism

O-linked glycosylation is the attachment of monosaccharides to the hydroxyl groups of amino acids, mostly serine and threonine, and is found in eukaryotes, archaea and bacteria. O-glycans exhibit diverse types of modifications where the innermost monosaccharide is N-acetylgalactosamine (map00512), mannose in mammals (map00515), and others (this map) including N-acetylglucosamine, fucose, glucose, galactose, mannose in yeast and arabinose in plants.
